Target: Nhp2
Organism: Mus musculus (translated from human by orthology)
Identifier: Q9CRB2
Protein name: H/ACA ribonucleoprotein complex subunit 2

Regulation collected from pathway and interaction resources:
Myc (Myc proto-oncogene protein) activates Nhp2 [SPIKE; PMID 17093053]
Binding partners, no direction known: Ikbkg [InnateDB, Lit-BM-17; PMID 20098747]; Nop10 [HINT, HuRI, IntAct; PMID 25910212, 33883742, 33961781, 34782750, 35418675, 38272871, 25416956, 30021884, 31515488, 32296183]; Prnp [Lit-BM-17, SPIKE; PMID 18482256]